MapMan bin: Photosynthesis > photophosphorylation > chlororespiration > NADH dehydrogenase-like (NDH) complex > electron donor-binding subcomplex E > component NdhU
Species: Miscanthus sinensis
Database: MapMan bin assignment (PLAZA 5.0)
Identifier: 1.1.8.1.5.3
Parent bin: Photosynthesis > photophosphorylation > chlororespiration > NADH dehydrogenase-like (NDH) complex > electron donor-binding subcomplex E

Genes assigned to this bin (2):
- Misin14G097600
- Misin15G113300
